A KEGG organism pathway
Organism: Acidisarcina polymorpha (Prokaryotes > Bacteria > Acidobacteriota > Acidisarcina)
Projected from a reference pathway through KEGG orthologs, so not all of it need apply to this organism.

[Genes]
- ACPOL_4199: outer membrane efflux protein [K12340]
- ACPOL_5179: Outer membrane protein [K12340]
- ACPOL_4342: Cation efflux system protein CusA [K12340]
- ACPOL_3518: Outer membrane protein [K12340]
- ACPOL_2321: Outer membrane component of tripartite multidrug resistance system [K12340]
- ACPOL_2418: Cation efflux system protein CusA [K12340]
- ACPOL_5423: Type IV pilus biogenesis protein PilQ [K02453]
- ACPOL_1342: General secretion pathway protein D [K02453]
- ACPOL_5424: General secretion pathway protein G [K02456]
- ACPOL_5425: putative secretion system W protein GspG-like 2 [K02456]
- ACPOL_2303: Protein-export membrane protein SecD [K03072]
- ACPOL_2305: Protein-export membrane protein SecF [K03074]
- ACPOL_1472: Preprotein translocase subunit SecE [K03073]
- ACPOL_0031: Preprotein translocase subunit SecG [K03075]
- ACPOL_4940: Preprotein translocase secY subunit [K03076]
- ACPOL_2302: Preprotein translocase subunit YajC [K03210]
- ACPOL_2057: Inner membrane protein translocase component YidC, long form [K03217]
- ACPOL_0075: Protein export cytoplasm protein SecA ATPase RNA helicase [K03070; EC 7.4.2.8]
- ACPOL_4436: hypothetical protein [K03110]
- ACPOL_4477: Signal recognition particle, subunit Ffh SRP54 [K03106; EC 3.6.5.4]
- ACPOL_2049: Twin-arginine translocation protein TatB [K03117]
- ACPOL_2050: Twin-arginine translocation protein TatC [K03118]
- ACPOL_4566: conjugal transfer protein TrbG/VirB9/CagX [K03204]
- ACPOL_0497: conjugal transfer protein TrbG/VirB9/CagX [K03204]
- ACPOL_4710: Conjugal transfer protein TrbG/VirB9/CagX [K03204]
- ACPOL_6766: conjugal transfer protein TrbG/VirB9/CagX [K03204]
- ACPOL_6763: ATPase required for both assembly of type IV secretion complex and secretion of T-DNA complex, VirB4 [K03199; EC 7.4.2.8]
- ACPOL_4567: ATPase required for both assembly of type IV secretion complex and secretion of T-DNA complex, VirB4 [K03199; EC 7.4.2.8]
- ACPOL_7232: IncP-type DNA transfer coupling protein TraG [K03205; EC 7.4.2.8]
- ACPOL_4097: VgrG protein [K11904]
- ACPOL_4091: Putative cytoplasmic protein USSDB7A [K11903]
- ACPOL_4083: IcmF-related protein [K11891]
- ACPOL_4085: putative transmembrane protein [K11892]
- ACPOL_4096: ClpB protein [K11907]

Name of this pathway: Bacterial secretion system - Acidisarcina polymorpha
KEGG pathway abas03070
Class: Environmental Information Processing > Membrane transport
